A KEGG organism pathway
Organism: Demequina sediminis (Prokaryotes > Bacteria > Actinomycetota > Demequina)
Derived from the reference map by orthology, which does not show that the pathway is active here.
Only part of this genome's gene assignments is listed here.

[Reactions]
  2-Oxo-3-hydroxy-4-phosphobutanoate <=> O-Phospho-4-hydroxy-L-threonine. O-Phospho-4-hydroxy-L-threonine + 2-Oxoglutarate <=> 2-Oxo-3-hydroxy-4-phosphobutanoate + L-Glutamate (R05085, EC 2.6.1.52). Catalysed by phosphoserine aminotransferase: serC (GCM25873_17360).
  D-Ribose 5-phosphate + D-Glyceraldehyde 3-phosphate + L-Glutamine => Pyridoxal phosphate. D-Ribose 5-phosphate + D-Glyceraldehyde 3-phosphate + L-Glutamine <=> Pyridoxal phosphate + L-Glutamate + 3 H2O + Orthophosphate (R10089, EC 4.3.3.6). Catalysed by pyridoxal 5'-phosphate synthase pdxS subunit: pdxS (GCM25873_07140); pyridoxal 5'-phosphate synthase pdxT subunit: pdxT (GCM25873_07160).
  O-Phospho-4-hydroxy-L-threonine => 4-Hydroxy-L-threonine. O-Phospho-4-hydroxy-L-threonine + H2O <=> 4-Hydroxy-L-threonine + Orthophosphate (R05086, EC 4.2.3.1). Catalysed by threonine synthase: GCM25873_00770.

The pathway described above: Vitamin B6 metabolism - Demequina sediminis
KEGG pathway dss00750
Class: Metabolism > Metabolism of cofactors and vitamins

[Modules complete in this genome]
  Pyridoxal phosphate biosynthesis, R5P + glyceraldehyde-3P + glutamine => pyridoxal-P (M00916)
